Organism: Actinoplanes derwentensis. Proteins placed by automatic annotation (unreviewed entries).

Member: trehalose-phosphatase (EC 3.1.3.12). Genes: SAMN04489716_7647 (A0A1H2D185)
  alpha,alpha-trehalose 6-phosphate + H2O = alpha,alpha-trehalose + phosphate [RHEA:23420]
Other members. Genes: SAMN04489716_8722 (A0A1H2D9L9)

Pathway: trehalose biosynthesis (glycan biosynthesis) in Actinoplanes derwentensis.
